Pentose phosphate pathway in Thioalkalivibrio denitrificans ALJD
Subsystem of EMBL GEMs Thioalkalivibrio denitrificans ALJD, a genome-scale metabolic model of Thioalkalivibrio denitrificans ALJD. It holds 4 reactions and 3 genes.
The model file names no subsystems; reactions are grouped by the subsystem or pathway that their identifiers have in BiGG, VMH, KEGG or MetaCyc, so a group may be only a fragment of its pathway.

1. Ribose-5-phosphate isomerase (RPI), EC 5.3.1.6
   Alpha-D-Ribose 5-phosphate <=> D-Ribulose 5-phosphate  (cytosol)
   Genes: WP_077278674.1

2. Ribulose 5-phosphate 3-epimerase (RPE), EC 5.1.3.1
   D-Ribulose 5-phosphate <=> D-Xylulose 5-phosphate  (cytosol)
   Genes: WP_077277378.1

3. Transketolase (TKT1), EC 2.2.1.1
   Alpha-D-Ribose 5-phosphate + D-Xylulose 5-phosphate <=> Glyceraldehyde 3-phosphate + Sedoheptulose 7-phosphate  (cytosol)
   Genes: WP_077277392.1

4. Transketolase (TKT2), EC 2.2.1.1
   D-Erythrose 4-phosphate + D-Xylulose 5-phosphate <=> D-Fructose 6-phosphate + Glyceraldehyde 3-phosphate  (cytosol)
   Genes: WP_077277392.1

Genes: WP_077277378.1, WP_077278674.1, WP_077277392.1